# Photosynthesis > photophosphorylation > linear electron flow > ferredoxin electron carrier activities > NADP-reduction-targeted ferredoxin (Fd)

Organism: Durio zibethinus
Source: MapMan bin assignment (PLAZA 5.0)

Genes assigned to this bin (6):
- Duzib052G0560
- Duzib132G0389
- Duzib150G1181
- Duzib168G0623
- Duzib170G1036
- Duzib248G0194

Identifier: 1.1.5.1.1
Parent bin: Photosynthesis > photophosphorylation > linear electron flow > ferredoxin electron carrier activities
